Organism: Oryza sativa Japonica Group
Source: PlantRegMap

Genes with the motif in their promoter (228):
LOC_Os06g42800, LOC_Os02g03400, LOC_Os11g40320, LOC_Os06g38320, LOC_Os01g42990, LOC_Os05g18446, LOC_Os03g36120, LOC_Os05g39270, LOC_Os06g12380, LOC_Os12g01200, LOC_Os01g70370, LOC_Os05g37390, LOC_Os09g17190, LOC_Os08g37350, LOC_Os06g16760, LOC_Os02g41900, LOC_Os02g33970, LOC_Os01g04680, LOC_Os02g54710, LOC_Os02g44620, LOC_Os07g42080, LOC_Os04g45750, LOC_Os05g42020, LOC_Os11g34680, LOC_Os10g39590,
LOC_Os03g31270, LOC_Os12g16180, LOC_Os07g13534, LOC_Os11g41650, LOC_Os09g06340, LOC_Os11g05340, LOC_Os10g41290, LOC_Os07g31430, LOC_Os06g34300, LOC_Os06g10860, LOC_Os08g32150, LOC_Os07g48170, LOC_Os09g39760, LOC_Os05g28450, LOC_Os08g20580, LOC_Os01g55720, LOC_Os09g36080, LOC_Os11g40170, LOC_Os06g29060, LOC_Os09g16600, LOC_Os12g44330, LOC_Os07g23430, LOC_Os03g60580, LOC_Os01g31610, LOC_Os04g32260,
LOC_Os09g31490, LOC_Os08g05460, LOC_Os10g40030, LOC_Os02g40640, LOC_Os01g01070, LOC_Os03g41580, LOC_Os08g44560, LOC_Os03g16500, LOC_Os08g31890, LOC_Os10g42260, LOC_Os09g12990, LOC_Os12g13674, LOC_Os05g06240, LOC_Os12g40310, LOC_Os08g40220, LOC_Os12g30490, LOC_Os04g38580, LOC_Os01g33150, LOC_Os10g22150, LOC_Os12g08070, LOC_Os09g11480, LOC_Os02g20120, LOC_Os11g46960, LOC_Os12g44340, LOC_Os02g02800,
LOC_Os12g02810, LOC_Os02g51250, LOC_Os07g46520, LOC_Os02g11720, LOC_Os02g07970, LOC_Os05g33520, LOC_Os02g56690, LOC_Os08g42990, LOC_Os07g33040, LOC_Os06g40060, LOC_Os01g46920, LOC_Os04g32150, LOC_Os04g19170, LOC_Os01g14470, LOC_Os10g37400, LOC_Os03g17940, LOC_Os01g61220, LOC_Os08g22700, LOC_Os06g39560, LOC_Os04g18710, LOC_Os10g23960, LOC_Os09g35630, LOC_Os04g04000, LOC_Os04g26710, LOC_Os10g06490,
LOC_Os05g26160, LOC_Os12g21990, LOC_Os08g25860, LOC_Os03g03680, LOC_Os05g37360, LOC_Os06g34640, LOC_Os03g01710, LOC_Os10g41770, LOC_Os02g53830, LOC_Os08g39310, LOC_Os07g13310, LOC_Os09g32730, LOC_Os01g29310, LOC_Os01g22660, LOC_Os02g50760, LOC_Os03g08999, LOC_Os05g42300, LOC_Os02g24690, LOC_Os04g04460, LOC_Os11g22900, LOC_Os12g23140, LOC_Os06g20340, LOC_Os01g27860, LOC_Os12g19030, LOC_Os01g01150,
LOC_Os08g42100, LOC_Os03g11350, LOC_Os05g16640, LOC_Os03g48060, LOC_Os03g13490, LOC_Os05g08320, LOC_Os10g01540, LOC_Os07g12670, LOC_Os08g19170, LOC_Os03g31010, LOC_Os05g05310, LOC_Os09g16990, LOC_Os03g47930, LOC_Os09g10340, LOC_Os01g24780, LOC_Os04g19980, LOC_Os05g26026, LOC_Os01g40590, LOC_Os10g42160, LOC_Os09g36930, LOC_Os07g13834, LOC_Os05g51850, LOC_Os08g30550, LOC_Os02g18470, LOC_Os02g17210,
LOC_Os04g24390, LOC_Os03g48490, LOC_Os12g19100, LOC_Os02g55130, LOC_Os11g35610, LOC_Os09g09360, LOC_Os04g13220, LOC_Os04g37500, LOC_Os02g15100, LOC_Os03g39960, LOC_Os05g38020, LOC_Os08g43390, LOC_Os01g67750, LOC_Os12g27720, LOC_Os02g18710, LOC_Os01g65950, LOC_Os06g24100, LOC_Os01g55130, LOC_Os02g29760, LOC_Os03g03410, LOC_Os04g39190, LOC_Os11g34270, LOC_Os12g40070, LOC_Os05g23500, LOC_Os07g45060,
LOC_Os07g32430, LOC_Os01g19610, LOC_Os05g23620, LOC_Os11g36050, LOC_Os03g01620, LOC_Os11g01760, LOC_Os07g13370, LOC_Os06g07240, LOC_Os07g23740, LOC_Os05g46710, LOC_Os07g18720, LOC_Os05g45290, LOC_Os03g37736, LOC_Os07g09130, LOC_Os01g35580, LOC_Os09g29920, LOC_Os07g13030, LOC_Os03g39500, LOC_Os09g35000, LOC_Os01g04860, LOC_Os02g21970, LOC_Os01g06470, LOC_Os03g41890, LOC_Os01g09320, LOC_Os12g33480,
LOC_Os04g45500, LOC_Os03g55645, LOC_Os04g09510, LOC_Os01g16480, LOC_Os07g08860, LOC_Os10g13840, LOC_Os11g34364, LOC_Os03g10790, LOC_Os09g07730, LOC_Os04g04360, LOC_Os07g25680, LOC_Os04g20730, LOC_Os06g47820, LOC_Os01g61590, LOC_Os02g13850, LOC_Os05g43110, LOC_Os01g27210, LOC_Os02g12470, LOC_Os02g11100, LOC_Os10g14980, LOC_Os10g39620, LOC_Os04g21110, LOC_Os04g28350, LOC_Os03g49800, LOC_Os06g47000,
LOC_Os09g07140, LOC_Os07g24010, LOC_Os11g14240

Regulon: LOC_Os03g51110 targets
